Oxidative Phosphorylation in Rickettsia canadensis str McKiel
Subsystem of EMBL GEMs Rickettsia canadensis str McKiel, a genome-scale metabolic model of Rickettsia canadensis str McKiel. It holds 6 reactions and 10 genes.
The model file names no subsystems; reactions are grouped by the subsystem or pathway that their identifiers have in BiGG, VMH, KEGG or MetaCyc, so a group may be only a fragment of its pathway.

- ADP [cytosol] + Phosphate [cytosol] + 4 H+ [periplasm] → ATP [cytosol] + 3 H+ [cytosol] + H2O [cytosol]. ATP synthase (four protons for one ATP) (periplasm) (EC 3.6.3.14), no gene assigned.
- 0.5 O2 + 2 Ferrocytochrome c C42H53FeN8O6S2 → H2O + 2 Ferricytochrome c in the cytosol. CYO1b, encoded by WP_012148322.1 and WP_012148800.1 and WP_012148802.1 and WP_012148931.1.
- 2 H+ [cytosol] + 0.5 O2 [cytosol] + Ubiquinol-8 [cytosol] → H2O [cytosol] + Ubiquinone-8 [cytosol] + 2 H+ [periplasm]. Cytochrome oxidase bd (ubiquinol-8: 2 protons) (periplasm), encoded by WP_012148392.1 and WP_012148393.1.
- H+ + NADH + Ubiquinone-8 → NAD+ + Ubiquinol-8 in the cytosol. NADH dehydrogenase (ubiquinone-8 ), encoded by WP_012148602.1.
- FADH2 + Ubiquinone-8 → FAD + Ubiquinol-8 in the cytosol. Succinate dehyrdogenase, no gene assigned.
- H+ + NADPH + Oxidized thioredoxin → NADP+ + Reduced thioredoxin in the cytosol. Thioredoxin reductase (NADPH) (EC 1.8.1.9), encoded by WP_012148734.1 or WP_012148751.1 or (WP_012148156.1 and WP_012148751.1).

Genes: WP_012148322.1, WP_012148800.1, WP_012148802.1, WP_012148931.1, WP_012148392.1, WP_012148393.1, WP_012148602.1, WP_012148734.1, WP_012148751.1, WP_012148156.1